Pantothenate/CoA biosynthesis in Wenyingzhuangia fucanilytica CZ1127

Genome GCF_001697185.1 (Bacteroidota); 6 of 13 orthologous groups present.

- PanB, Ketopantoate hydroxymethyltransferase (COG0413; EC 2.1.2.11): AXE80_RS09920 (WP_068826835.1, 272 aa)
  (6R)-5,10-methylene-5,6,7,8-tetrahydrofolate + 3-methyl-2-oxobutanoate + H2O = 2-dehydropantoate + (6S)-5,6,7,8-tetrahydrofolate
- PanD, Aspartate 1-decarboxylase (COG0853; EC 4.1.1.11): AXE80_RS12605 (WP_068827901.1, 116 aa)
  L-aspartate + H(+) = beta-alanine + CO2
- PanC, Pantothenate synthetase (pantoate--beta-alanine ligase, AMP-forming) (COG0414; EC 6.3.2.1): AXE80_RS12600 (WP_068827900.1, 280 aa)
  (R)-pantoate + beta-alanine + ATP = (R)-pantothenate + AMP + diphosphate + H(+)
- CoaBC, Phosphopantothenoylcysteine synthetase (COG0452; EC 4.1.1.36;EC 6.3.2.5): AXE80_RS07515 (WP_068825939.1, 403 aa)
  N-[(R)-4-phosphopantothenoyl]-L-cysteine + H(+) = (R)-4'-phosphopantetheine + CO2; (R)-4'-phosphopantothenate + L-cysteine + CTP = N-[(R)-4-phosphopantothenoyl]-L-cysteine + CMP + diphosphate + H(+)
- CoaD, Phosphopantetheine adenylyltransferase (COG0669; EC 2.7.7.3): AXE80_RS09195 (WP_068826563.1, 153 aa)
  (R)-4'-phosphopantetheine + ATP + H(+) = 3'-dephospho-CoA + diphosphate
- CoaE, Dephospho-CoA kinase (COG0237; EC 2.7.1.24): AXE80_RS04015 (WP_068824674.1, 195 aa)
  3'-dephospho-CoA + ATP = ADP + CoA + H(+)
Not found in this genome: PanE (COG1893), GadA (COG0076), aPPS (COG1701), CoaA (COG1072), PanK (COG5146), PoK (COG1829), CAB4 (COG1019)
